D-alanine biosynthesis in Corynebacterium gerontici

Class: Amino-acid biosynthesis. Proteins placed by automatic annotation (unreviewed entries).

Sub-pathway: D-alanine from L-alanine
Step 1 of 1: alanine racemase (EC 5.1.1.1). Genes: alr (CGERO_08735, A0A3G6J520)
  L-alanine = D-alanine [RHEA:20249]
